Organism: Dicentrarchus labrax. Proteins placed by automatic annotation (unreviewed entries).

Sub-pathway: pyridoxal 5'-phosphate from pyridoxal
Step 1 of 1: pyridoxal kinase (EC 2.7.1.35). Genes: ENSDLAG00005000192.2 (A0A8C4D6I7)
  pyridoxal + ATP = pyridoxal 5'-phosphate + ADP + H(+) [RHEA:10224]
  pyridoxamine + ATP = pyridoxamine 5'-phosphate + ADP + H(+) [RHEA:25104]
  pyridoxine + ATP = pyridoxine 5'-phosphate + ADP + H(+) [RHEA:25108]
Step 1 of 1: pyridoxal kinase (EC 2.7.1.35). Genes: ENSDLAG00005000192.2 (A0A8C4D901)
  pyridoxal + ATP = pyridoxal 5'-phosphate + ADP + H(+) [RHEA:10224]
  pyridoxine + ATP = pyridoxine 5'-phosphate + ADP + H(+) [RHEA:25108]
  pyridoxamine + ATP = pyridoxamine 5'-phosphate + ADP + H(+) [RHEA:25104]

Not placed at a step:
Other members. Genes: pnpo (E6ZI20)

Pathway: pyridoxal 5'-phosphate salvage (cofactor metabolism) in Dicentrarchus labrax.
